Fatty acid beta-oxidation
Organism: Mus musculus. WikiPathways WP143.
This pathway was inferred from Homo sapiens pathway WP143.gpml (WP143_r20260725184000) with a 100.0% conversion rate.
Classified as: fatty acid degradation pathway; fatty acid metabolic pathway; lipid metabolism disorder; fatty acid beta degradation pathway

Complete fatty acid beta-oxidation pathway for saturated and unsaturated fatty acids.
Proteins on this pathway have targeted assays available via the CPTAC Assay Portal.

Interactions:
- Linoleoyl-CoA is converted to Acetyl-CoA
- Linoleoyl-CoA is converted to cis,cis-3,6-Dodecadienoyl-CoA (catalysed by (Hadhb, Acadl, Hadha))
- cis,cis-3,6-Dodecadienoyl-CoA is converted to trans,cis-Lauro-2,6-dienoyl-CoA (catalysed by Eci1)
- trans,cis-Lauro-2,6-dienoyl-CoA is converted to Acetyl-CoA
- trans,cis-Lauro-2,6-dienoyl-CoA is converted to 4-cis-dexeboyl-CoA (catalysed by (Hadha, Acadl, Hadhb))
- 4-cis-dexeboyl-CoA is converted to 2-trans-4-cis-decadienoyl-CoA (catalysed by Acadm)
- 2-trans-4-cis-decadienoyl-CoA is converted to 3-trans-decenoyl-CoA (catalysed by Decr1)
- 3-trans-decenoyl-CoA is converted to Trans-Dec-2-enoyl-CoA (catalysed by Eci1)
- Trans-Dec-2-enoyl-CoA is converted to (S)-3-Hydroxydecanoyl-CoA (catalysed by Echs1)
- (S)-3-Hydroxydecanoyl-CoA is converted to 3-Oxocanoyl-CoA (catalysed by Hadh)
- 3-Oxocanoyl-CoA is converted to Acetyl-CoA (catalysed by (Hadhb, Hadha))
- 3-Oxocanoyl-CoA is converted to Octaoyl-CoA (catalysed by (Hadhb, Hadha))
- Acetyl-CoA leads to [TCA cycle] (dashed line)
- Octaoyl-CoA leads to Trans-Oct-2-enoyl-CoA (catalysed by Acadm)
- Trans-Oct-2-enoyl-CoA leads to (S)-3-Hydroxyoctanoyl-CoA (catalysed by Echs1)
- (S)-3-Hydroxyoctanoyl-CoA leads to 3-Oxo-octanoyl-CoA (catalysed by Hadh)
- 3-Oxo-octanoyl-CoA leads to Acetyl-CoA (catalysed by (Hadhb, Hadha))
- 3-Oxo-octanoyl-CoA leads to Hexanoyl-CoA (catalysed by (Hadhb, Hadha))
- Hexanoyl-CoA leads to Trans-Hex-2-enoyl-CoA (catalysed by Acads)
- Trans-Hex-2-enoyl-CoA leads to (S)-Hydroxyhexanoyl-CoA (catalysed by Echs1)
- (S)-Hydroxyhexanoyl-CoA leads to 3-Oxohexanoyl-CoA (catalysed by Hadh)
- 3-Oxohexanoyl-CoA leads to Butanoyl-CoA (catalysed by (Hadhb, Hadha))
- 3-Oxohexanoyl-CoA leads to Acetyl-CoA (catalysed by (Hadhb, Hadha))
- Butanoyl-CoA leads to crotonoyl-CoA (catalysed by Acads)
- crotonoyl-CoA leads to (S)-3-Hydroxybutanoyl-CoA (catalysed by Echs1)
- (S)-3-Hydroxybutanoyl-CoA leads to Acetoacetyl-CoA (catalysed by Hadh)
- Acetoacetyl-CoA leads to Acetyl-CoA (catalysed by (Hadhb, Hadha, Acat1))
- Triacylglycerol is converted to Fatty Acid (catalysed by Lpl)
- Triacylglycerol is converted to Glycerol (catalysed by Lpl)
- Fatty Acid is converted to Acyl-CoA (catalysed by (Acsl5, Acss2, Acsl1, Acsl6, Acsl4, Acsl3))
- Acyl-CoA is converted to Palmitoyl-CoA (catalysed by (Cpt2, Slc25a20, Crat, Cpt1a, Cpt1b, Chkb))
- Palmitoyl-CoA is converted to Trans-Hexadecanoyl-CoA (catalysed by Acadvl)
- Trans-Hexadecanoyl-CoA is converted to (S)-3-Hydroxyhexadecanoyl-CoA (catalysed by (Hadhb, Hadha))
- (S)-3-Hydroxyhexadecanoyl-CoA is converted to 3-Oxopalmitoyl-CoA (catalysed by (Hadhb, Hadha))
- 3-Oxopalmitoyl-CoA is converted to Myristoyl-CoA (catalysed by (Hadha, Hadhb))
- 3-Oxopalmitoyl-CoA is converted to Acetyl-CoA (catalysed by (Hadha, Hadhb))
- Myristoyl-CoA is converted to Trans-Tetradex-2-enoyl-CoA (catalysed by Acadl)
- Trans-Tetradex-2-enoyl-CoA is converted to (S)-3-Hydroxytetradecanoyl-CoA (catalysed by (Hadhb, Hadha))
- (S)-3-Hydroxytetradecanoyl-CoA is converted to Dxotetradecanoyl-CoA (catalysed by (Hadha, Hadhb))
- Dxotetradecanoyl-CoA is converted to Lauroyl-CoA (catalysed by (Hadhb, Hadha))
- Dxotetradecanoyl-CoA is converted to Acetyl-CoA (catalysed by (Hadhb, Hadha))
- Lauroyl-CoA is converted to 2-trans-dodecenoyl-CoA (catalysed by Acadl)
- 2-trans-dodecenoyl-CoA is converted to (S)-3-Hydroxydodexanonyl-CoA (catalysed by Echs1)
- (S)-3-Hydroxydodexanonyl-CoA is converted to 3-Oxododexanoyl-CoA (catalysed by Hadh)
- 3-Oxododexanoyl-CoA is converted to Acetyl-CoA (catalysed by (Hadhb, Hadha))
- 3-Oxododexanoyl-CoA is converted to Decanoyl-CoA (catalysed by (Hadhb, Hadha))
- Decanoyl-CoA is converted to Trans-Dec-2-enoyl-CoA (catalysed by Acadm)
- Glycerol is converted to L-Glycerol-3-Phosphate (catalysed by (Gk2, Gk))
- L-Glycerol-3-Phosphate is converted to Dihydroxyacetone Phosphate (catalysed by Gpd2)
- Dihydroxyacetone Phosphate is converted to Glyceraldehyde-3-Phosphate (catalysed by Tpi1)
- Glyceraldehyde-3-Phosphate leads to [TCA cycle] (dashed line)
- Glutarate leads to Glutaryl-CoA (catalysed by Dld)
- Glutaryl-CoA leads to crotonoyl-CoA (catalysed by Gcdh)

Also drawn, without a connecting line: Lipases (Pnpla2, Lipc, Lipe, Lipf)

Genes and proteins (34): Hadha, Acadm, Hadhb, Pnpla2, Cpt2, Acads, Eci1, Echs1, Gcdh, Hadh, Acadvl, Gpd2, Acsl5, Dld, Acss2, Tpi1, Gk2, Acsl1, Decr1, Lipc, Slc25a20, Acadl, Crat, Lipe, Acsl6, Cpt1a, Cpt1b, Acsl4, Gk, Lipf, Chkb, Acat1, Acsl3, Lpl

Metabolites: crotonoyl-CoA (CHEBI:15473), trans,cis-Lauro-2,6-dienoyl-CoA (CHEBI:28387), 3-Oxocanoyl-CoA, 3-Oxododexanoyl-CoA (PubChem-compound 11966169), (S)-Hydroxyhexanoyl-CoA (CHEBI:28276), Fatty Acid (CHEBI:35366), 4-cis-dexeboyl-CoA, Octaoyl-CoA, (S)-3-Hydroxydodexanonyl-CoA, Trans-Tetradex-2-enoyl-CoA, Glutarate (PubChem-compound 743), Trans-Hexadecanoyl-CoA, Dxotetradecanoyl-CoA, Trans-Oct-2-enoyl-CoA (CHEBI:27537), Myristoyl-CoA (CHEBI:15532), (S)-3-Hydroxytetradecanoyl-CoA (CHEBI:27466), Acetyl-CoA (CAS 72-89-9), Glutaryl-CoA (CHEBI:15524), Glyceraldehyde-3-Phosphate (CAS 591-57-1), 2-trans-dodecenoyl-CoA (CHEBI:15471), Glycerol (CAS 56-81-5), cis,cis-3,6-Dodecadienoyl-CoA (CHEBI:28002), Trans-Dec-2-enoyl-CoA (CHEBI:10723), 3-Oxo-octanoyl-CoA (CHEBI:28264), 3-Oxohexanoyl-CoA (CHEBI:27648), 2-trans-4-cis-decadienoyl-CoA (CHEBI:29119), Butanoyl-CoA (CHEBI:15517), Decanoyl-CoA (CHEBI:28493), Linoleoyl-CoA (CAS 40757-80-0), 3-Oxopalmitoyl-CoA (CHEBI:15491), Dihydroxyacetone Phosphate (CAS 57-04-5), Trans-Hex-2-enoyl-CoA (CHEBI:28706), (S)-3-Hydroxyhexadecanoyl-CoA (CHEBI:27402), (S)-3-Hydroxybutanoyl-CoA (CHEBI:15453), Lauroyl-CoA (CAS 6244-92-4), Hexanoyl-CoA (CHEBI:27540), L-Glycerol-3-Phosphate (CHEBI:15978), Acyl-CoA (CHEBI:17984), (S)-3-Hydroxydecanoyl-CoA (CHEBI:28325), (S)-3-Hydroxyoctanoyl-CoA (CHEBI:28632), Palmitoyl-CoA (CHEBI:15525), Acetoacetyl-CoA (CAS 1420-36-6), 3-trans-decenoyl-CoA (CHEBI:29126), Triacylglycerol (CHEBI:17855)

Linked pathways: TCA cycle
Diagram labels: Unsaturated fatty acids; Saturated fatty acids
Notes on components:
- crotonoyl-CoA: See https://www.rhea-db.org/rhea/26558
References:
- Reichmann H et al. (1988) Enzymes of fatty acid beta-oxidation in developing brain. J Neurochem. PMID 2899130